Activation of the pre-replicative complex

Organism: Saccharomyces cerevisiae
Source: Reactome R-SCE-68962; GO: DNA replication initiation (GO:0006270)

Inferred computationally, by protein orthology, from the curated human pathway; names of forms and residue numbers follow that pathway's proteins.

Parent pathway: G1/S Transition; DNA Replication Pre-Initiation

References, PMID: 11459976, 11395502, 12169736, 7502077, 11779870, 10402192, 10801458, 9038340, 9353276, 9829972, 9765232, 10970868, 11323433

Steps, following the curated links (steps without a link are placed after those that make their inputs):

1. DNA polymerase epsilon binds at the origin
Inputs: DNA polymerase epsilon + ARS
Outputs: DNA polymerase epsilon:origin complex
Compartment: nucleoplasm
Positive regulators: CDK:DDK:MCM10:active pre-replicative complex:CDC45:RPA1-4
Where:
  DNA polymerase epsilon = complex of DPB2, Homologues of POLE4, POLE (POL2), DPB4
  Homologues of POLE4 = any of DPB3, DLS1
  DNA polymerase epsilon:origin complex = complex of DNA polymerase epsilon, ARS
  CDK:DDK:MCM10:active pre-replicative complex:CDC45:RPA1-4 = complex of RPA1-4, CDK:DDK:MCM10:active pre-replicative complex:CDC45
  RPA1-4 = complex of RFA2(1-261), RFA2(1-270), Ghost homologue of RPA1, Ghost homologue of RPA3
  CDK:DDK:MCM10:active pre-replicative complex:CDC45 = complex of CDK:DDK:MCM10:active pre-replicative complex, CDC45
  CDK:DDK:MCM10:active pre-replicative complex = complex of DDK, MCM10:active pre-replicative complex, CDK
  DDK = complex of CDC7, DBF4
  MCM10:active pre-replicative complex = complex of MCM10, active pre-replicative complex
  active pre-replicative complex = complex of CDC6:ORC:origin complex, MCM2-7
  CDC6:ORC:origin complex = complex of ORC:origin of replication, CDC6
  ORC:origin of replication = complex of ORC4, ORC5, Orc2 associated with MCM8, Ghost homologue of origin of replication, ORC3, Ghost homologue of p-T195-ORC6, ORC1
  Orc2 associated with MCM8 = complex of ORC2, Ghost homologue of MCM8
  MCM2-7 = complex of MCM2:MCM4:MCM6:MCM7, MCM3:MCM5
  MCM2:MCM4:MCM6:MCM7 = complex of MCM4:MCM6:MCM7, MCM2
  MCM4:MCM6:MCM7 = complex of MCM7, MCM4, MCM6
  MCM3:MCM5 = complex of MCM5, MCM3
  CDK = complex of CDK2 (CDC28), Ghost homologue of cyclin
References, PMID: 12045100
Next: step 2

2. DNA polymerase alpha:primase binds at the origin
Inputs: DNA polymerase epsilon:origin complex + DNA polymerase alpha:primase
Outputs: DNA polymerase alpha:primase:DNA polymerase alpha:origin complex
Compartment: nucleoplasm
Positive regulators: CDK:DDK:MCM10:active pre-replicative complex:CDC45:RPA1-4
Where:
  DNA polymerase alpha:primase = complex of POL12, POLA1 (POL1), PRIM1:PRIM2
  PRIM1:PRIM2 = complex of PRI1, PRIM2 (PRI2)
  DNA polymerase alpha:primase:DNA polymerase alpha:origin complex = complex of DNA polymerase epsilon:origin complex, DNA polymerase alpha:primase
References, PMID: 10882098, 8253737, 12045100, 11395402, 10757793
Leads on, in another pathway, to: The primase component of DNA polymerase:primase synthesizes a 6-10 nucleotide RNA primer at the origin (in DNA replication initiation)

3. CDK and DDK associate with the Mcm10:pre-replicative complex
Inputs: DDK + MCM10:active pre-replicative complex + CDK
Outputs: CDK:DDK:MCM10:active pre-replicative complex
Compartment: nucleoplasm
References, PMID: 10373557, 10523313
Next: step 4, step 5

4. Cdc45 associates with the pre-replicative complex at the origin
Inputs: CDK:DDK:MCM10:active pre-replicative complex + CDC45
Outputs: CDK:DDK:MCM10:active pre-replicative complex:CDC45
Compartment: nucleoplasm
References, PMID: 11756551, 10790374, 9335335, 12438414, 9660782, 9554851, 10518787, 10757793, 10430907, 11296242, 7708676

5. Mcm2-7 is phosphorylated by DDK
Inputs: MCM2-7 + ATP
Outputs: ADP + p-MCM2-7
Compartment: nucleoplasm
Catalysed by: DDK, protein tyrosine kinase activity (EC 2.7.10.2)
Where:
  p-MCM2-7 = complex of Pi, MCM2-7
References, PMID: 10846177

6. Mcm10 associates with the pre-replicative complex, stabilizing Mcm2-7
Inputs: MCM10 + pre-replicative complex
Outputs: MCM10:pre-replicative complex
Compartment: nucleoplasm
Where:
  pre-replicative complex = complex of CDT1:CDC6:ORC:origin complex, MCM2-7
  CDT1:CDC6:ORC:origin complex = complex of Ghost homologue of CDT1, CDC6:ORC:origin complex
  MCM10:pre-replicative complex = complex of MCM10, pre-replicative complex
References, PMID: 10783164, 11282021, 11864598, 15201046, 14766746, 9154825, 12604790, 11095689, 15494305, 9745018

Members (27): CDC28, CDC45, CDC6, CDC7, DBF4, DLS1, DPB2, DPB3, DPB4, MCM10, MCM2, MCM3, MCM4, MCM5, MCM6, MCM7, ORC1, ORC2, ORC3, ORC4, ORC5, POL1, POL12, POL2, PRI1, PRI2, RFA2